Organism: Oryza brachyantha
Source: MapMan bin assignment (PLAZA 5.0)

Genes assigned to this bin (2):
- OB01G48290
- OB05G24890

MapMan bin: Chromatin organisation > histone chaperone activities > HIRA histone chaperone complex > component UBN
Identifier: 12.2.3.2
Parent bin: Chromatin organisation > histone chaperone activities > HIRA histone chaperone complex
